One subsystem of AGORA2 Propionibacterium sp HGH0353, a genome-scale metabolic model of Propionibacterium sp HGH0353, version 2.01: 4 reactions and 5 genes.
Reactions are grouped by the subsystem they have in other AGORA2 strains.

1. Adenine Phosphoribosyltransferase, EC 2.4.2.7, 2.4.2.8
   Adenine + 5-Phospho-alpha-D-ribose 1-diphosphate → AMP + Diphosphate  (cytoplasm)
   Genes: HMPREF1485_RS11400

2. Guanine Phosphoribosyltransferase, EC 2.4.2.22, 2.4.2.7, 2.4.2.8
   Guanine + 5-Phospho-alpha-D-ribose 1-diphosphate → GMP + Diphosphate  (cytoplasm)
   Genes: HMPREF1485_RS07110 or HMPREF1485_RS08940

3. Hypoxanthine Phosphoribosyltransferase (Hypoxanthine), EC 2.4.2.8
   Hypoxanthine + 5-Phospho-alpha-D-ribose 1-diphosphate → IMP + Diphosphate  (cytoplasm)
   Genes: HMPREF1485_RS07110

4. uracil phosphoribosyltransferase, EC 2.4.2.9
   5-Phospho-alpha-D-ribose 1-diphosphate + uracil → Diphosphate + UMP  (cytoplasm)
   Genes: (HMPREF1485_RS10570 or HMPREF1485_RS04580) and HMPREF1485_RS10570

Genes: HMPREF1485_RS11400, HMPREF1485_RS07110, HMPREF1485_RS08940, HMPREF1485_RS10570, HMPREF1485_RS04580

Subsystem: Nucleotide salvage pathway